# Cytoskeleton organisation > plastid movement > WEB1-PMI2 actin filament reorganisation complex > component PMI2

Organism: Setaria italica
Source: MapMan bin assignment (PLAZA 5.0)

Genes assigned to this bin (1):
- Seita.5G279700

Identifier: 20.5.7.2
Parent bin: Cytoskeleton organisation > plastid movement > WEB1-PMI2 actin filament reorganisation complex
